CDP-diacylglycerol biosynthesis in Vireo altiloquus

Class: Phospholipid metabolism. Proteins placed by automatic annotation (unreviewed entries).

Sub-pathway: CDP-diacylglycerol from sn-glycerol 3-phosphate
Step 3 of 3: phosphatidate cytidylyltransferase (EC 2.7.7.41). Genes: Cds2 (VIRALT_R01123, A0A7K5L6P0)
  a 1,2-diacyl-sn-glycero-3-phosphate + CTP + H(+) = a CDP-1,2-diacyl-sn-glycerol + diphosphate [RHEA:16229]
  1,2-di-(5Z,8Z,11Z,14Z)-eicosatetraenoyl-sn-glycero-3-phosphate + CTP + H(+) = 1,2-di-(5Z,8Z,11Z,14Z-eicosatetraenoyl)-sn-glycero-3-cytidine-5'-diphosphate + diphosphate [RHEA:45656]
  1-octadecanoyl-2-(4Z,7Z,10Z,13Z,16Z,19Z-docosahexaenoyl)-sn-glycero-3-phosphate + CTP + H(+) = 1-octadecanoyl-2-(4Z,7Z,10Z,13Z,16Z,19Z-docosahexaenoyl)-sn-glycero-3-cytidine-5'-diphosphate + diphosphate [RHEA:45668]
  1,2-di-(9Z-octadecenoyl)-sn-glycero-3-phosphate + CTP + H(+) = 1,2-di-(9Z-octadecenoyl)-sn-glycero-3-cytidine-5'-diphosphate + diphosphate [RHEA:45676]
  1-hexadecanoyl-2-(5Z,8Z,11Z,14Z-eicosatetraenoyl)-sn-glycero-3-phosphate + CTP + H(+) = 1-hexadecanoyl-2-(5Z,8Z,11Z,14Z-eicosatetraenoyl)-sn-glycero-3-cytidine-5'-diphosphate + diphosphate [RHEA:45652]
  1-octadecanoyl-2-(5Z,8Z,11Z,14Z-eicosatetraenoyl)-sn-glycero-3-phosphate + CTP + H(+) = 1-octadecanoyl-2-(5Z,8Z,11Z,14Z-eicosatetraenoyl)-sn-glycero-3-cytidine-5'-diphosphate + diphosphate [RHEA:45648]
  1-octadecanoyl-2-(9Z,12Z-octadecadienoyl)-sn-glycero-3-phosphate + CTP + H(+) = 1-octadecanoyl-2-(9Z,12Z-octadecadienoyl)-sn-glycero-3-cytidine-5'-diphosphate + diphosphate [RHEA:45660]
  1,2-di-(9Z,12Z-octadecadienoyl)-sn-glycero-3-phosphate + CTP + H(+) = 1,2-di-(9Z,12Z-octadecadienoyl)-sn-glycero-3-cytidine-5'-diphosphate + diphosphate [RHEA:45672]
  1-octadecanoyl-2-(9Z-octadecenoyl)-sn-glycero-3-phosphate + CTP + H(+) = 1-octadecanoyl-2-(9Z-octadecenoyl)-sn-glycero-3-cytidine-5'-diphosphate + diphosphate [RHEA:45664]
Step 3 of 3: phosphatidate cytidylyltransferase (EC 2.7.7.41). Genes: Cds1 (VIRALT_R13146, A0A7K5LI73)
  a 1,2-diacyl-sn-glycero-3-phosphate + CTP + H(+) = a CDP-1,2-diacyl-sn-glycerol + diphosphate [RHEA:16229]
  1,2-di-(9Z-octadecenoyl)-sn-glycero-3-phosphate + CTP + H(+) = 1,2-di-(9Z-octadecenoyl)-sn-glycero-3-cytidine-5'-diphosphate + diphosphate [RHEA:45676]
  1-hexadecanoyl-2-(5Z,8Z,11Z,14Z-eicosatetraenoyl)-sn-glycero-3-phosphate + CTP + H(+) = 1-hexadecanoyl-2-(5Z,8Z,11Z,14Z-eicosatetraenoyl)-sn-glycero-3-cytidine-5'-diphosphate + diphosphate [RHEA:45652]
  1-octadecanoyl-2-(4Z,7Z,10Z,13Z,16Z,19Z-docosahexaenoyl)-sn-glycero-3-phosphate + CTP + H(+) = 1-octadecanoyl-2-(4Z,7Z,10Z,13Z,16Z,19Z-docosahexaenoyl)-sn-glycero-3-cytidine-5'-diphosphate + diphosphate [RHEA:45668]
  1-octadecanoyl-2-(5Z,8Z,11Z,14Z-eicosatetraenoyl)-sn-glycero-3-phosphate + CTP + H(+) = 1-octadecanoyl-2-(5Z,8Z,11Z,14Z-eicosatetraenoyl)-sn-glycero-3-cytidine-5'-diphosphate + diphosphate [RHEA:45648]
  1-octadecanoyl-2-(9Z,12Z-octadecadienoyl)-sn-glycero-3-phosphate + CTP + H(+) = 1-octadecanoyl-2-(9Z,12Z-octadecadienoyl)-sn-glycero-3-cytidine-5'-diphosphate + diphosphate [RHEA:45660]
  1-octadecanoyl-2-(9Z-octadecenoyl)-sn-glycero-3-phosphate + CTP + H(+) = 1-octadecanoyl-2-(9Z-octadecenoyl)-sn-glycero-3-cytidine-5'-diphosphate + diphosphate [RHEA:45664]
  1,2-di-(5Z,8Z,11Z,14Z)-eicosatetraenoyl-sn-glycero-3-phosphate + CTP + H(+) = 1,2-di-(5Z,8Z,11Z,14Z-eicosatetraenoyl)-sn-glycero-3-cytidine-5'-diphosphate + diphosphate [RHEA:45656]
  1,2-di-(9Z,12Z-octadecadienoyl)-sn-glycero-3-phosphate + CTP + H(+) = 1,2-di-(9Z,12Z-octadecadienoyl)-sn-glycero-3-cytidine-5'-diphosphate + diphosphate [RHEA:45672]

Not placed at a step:
Other members. Genes: Tamm41 (VIRALT_R13394, A0A7K5KSC1)
